Organism: Intestinibaculum porci SG0102, genome GCF_003925875.1 (Erysipelotrichia); 5 of 7 orthologous groups of one pathway present.

- NrdD, Anaerobic ribonucleoside-triphosphate reductase (COG1328; EC 1.1.98.6): SG0102_RS02520 (WP_125118491.1, 721 aa), SG0102_RS14980 (WP_125120681.1, 787 aa)
- Dut, dUTP pyrophosphatase (dUTPase) (COG0756; EC 3.6.1.23): SG0102_RS14870 (WP_125120676.1, 166 aa)
- Dut2, Dimeric dUTPase (COG4508; EC 3.6.1.23): SG0102_RS13125 (WP_125120349.1, 148 aa)
- ThyA, Thymidylate synthase (COG0207; EC 2.1.1.45): SG0102_RS06170 (WP_125119141.1, 303 aa)
- Tmk, Thymidylate kinase (COG0125; EC 2.7.4.9): SG0102_RS00070 (WP_125118061.1, 206 aa)
Not found in this genome: Dcd (COG0717), ThyX (COG1351)

Pathway or system: Thymidylate biosynthesis.
